Peptidoglycan biosynthesis in Allochromatium vinosum DSM 180

Class: Cell wall biogenesis. Proteins placed by automatic annotation (unreviewed entries).

Member: D-alanine--D-alanine ligase (EC 6.3.2.4). Genes: ddl (Alvin_0136, D3RVH8)
  2 D-alanine + ATP = D-alanyl-D-alanine + ADP + phosphate + H(+) [RHEA:11224]
Member: UDP-N-acetylmuramate dehydrogenase (EC 1.3.1.98). Genes: murB (Alvin_0135, D3RVH7)
  UDP-N-acetyl-alpha-D-muramate + NADP(+) = UDP-N-acetyl-3-O-(1-carboxyvinyl)-alpha-D-glucosamine + NADPH + H(+) [RHEA:12248]
Member: glutamate racemase (EC 5.1.1.3). Genes: murI (Alvin_0657, D3RPM4)
  L-glutamate = D-glutamate [RHEA:12813]
Member: UDP-N-acetylmuramoyl-L-alanine--D-glutamate ligase (EC 6.3.2.9). Genes: murD (Alvin_0131, D3RVH3)
  UDP-N-acetyl-alpha-D-muramoyl-L-alanine + D-glutamate + ATP = UDP-N-acetyl-alpha-D-muramoyl-L-alanyl-D-glutamate + ADP + phosphate + H(+) [RHEA:16429]
Member: UDP-N-acetylglucosamine 1-carboxyvinyltransferase (EC 2.5.1.7). Genes: murA (Alvin_2836, D3RQQ8)
  phosphoenolpyruvate + UDP-N-acetyl-alpha-D-glucosamine = UDP-N-acetyl-3-O-(1-carboxyvinyl)-alpha-D-glucosamine + phosphate [RHEA:18681]
Member: UDP-N-acetylmuramate--L-alanine ligase (EC 6.3.2.8). Genes: murC (Alvin_0134, D3RVH6)
  UDP-N-acetyl-alpha-D-muramate + L-alanine + ATP = UDP-N-acetyl-alpha-D-muramoyl-L-alanine + ADP + phosphate + H(+) [RHEA:23372]
Member: peptidoglycan glycosyltransferase (EC 2.4.99.28). Genes: Alvin_0600 (D3RPG8), mtgA (Alvin_2699, D3RPZ7), mrdB (Alvin_2862, D3RQT4), Alvin_1110 (D3RS90), Alvin_2125 (D3RVB5)
  [GlcNAc-(1->4)-Mur2Ac(oyl-L-Ala-gamma-D-Glu-L-Lys-D-Ala-D-Ala)](n)-di-trans,octa-cis-undecaprenyl diphosphate + beta-D-GlcNAc-(1->4)-Mur2Ac(oyl-L-Ala-gamma-D-Glu-L-Lys-D-Ala-D-Ala)-di-trans,octa-cis-undecaprenyl diphosphate = [GlcNAc-(1->4)-Mur2Ac(oyl-L-Ala-gamma-D-Glu-L-Lys-D-Ala-D-Ala)](n+1)-di-trans,octa-cis-undecaprenyl diphosphate + di-trans,octa-cis-undecaprenyl diphosphate + H(+) [RHEA:23708]
Member: UDP-N-acetylmuramoyl-tripeptide--D-alanyl-D-alanine ligase (EC 6.3.2.10). Genes: murF (Alvin_0129, D3RVH1)
  D-alanyl-D-alanine + UDP-N-acetyl-alpha-D-muramoyl-L-alanyl-gamma-D-glutamyl-meso-2,6-diaminopimelate + ATP = UDP-N-acetyl-alpha-D-muramoyl-L-alanyl-gamma-D-glutamyl-meso-2,6-diaminopimeloyl-D-alanyl-D-alanine + ADP + phosphate + H(+) [RHEA:28374]
Member: phospho-N-acetylmuramoyl-pentapeptide-transferase (EC 2.7.8.13). Genes: mraY (Alvin_0130, D3RVH2)
  UDP-N-acetyl-alpha-D-muramoyl-L-alanyl-gamma-D-glutamyl-meso-2,6-diaminopimeloyl-D-alanyl-D-alanine + di-trans,octa-cis-undecaprenyl phosphate = di-trans,octa-cis-undecaprenyl diphospho-N-acetyl-alpha-D-muramoyl-L-alanyl-D-glutamyl-meso-2,6-diaminopimeloyl-D-alanyl-D-alanine + UMP [RHEA:28386]
Member: undecaprenyldiphospho-muramoylpentapeptide beta-N-acetylglucosaminyltransferase (EC 2.4.1.227). Genes: murG (Alvin_0133, D3RVH5)
  di-trans,octa-cis-undecaprenyl diphospho-N-acetyl-alpha-D-muramoyl-L-alanyl-D-glutamyl-meso-2,6-diaminopimeloyl-D-alanyl-D-alanine + UDP-N-acetyl-alpha-D-glucosamine = di-trans,octa-cis-undecaprenyl diphospho-[N-acetyl-alpha-D-glucosaminyl-(1->4)]-N-acetyl-alpha-D-muramoyl-L-alanyl-D-glutamyl-meso-2,6-diaminopimeloyl-D-alanyl-D-alanine + UDP + H(+) [RHEA:31227]
Other members. Genes: murJ (Alvin_0772, D3RQB4), mrdA (Alvin_2861, D3RQT3), Alvin_2864 (D3RQT6), Alvin_2968 (D3RRF7), Alvin_1623 (D3RTP6), Alvin_1858 (D3RUC4), Alvin_2006 (D3RUS1), Alvin_2066 (D3RV56), ftsI (Alvin_0128, D3RVH0), Alvin_2206 (D3RVW3)
